Organism: Vaccinium macrocarpon
Source: MapMan bin assignment (PLAZA 5.0)

Genes assigned to this bin (1):
- vmacro06372

MapMan bin: External stimuli response > temperature > cold response > cold sensor (COLD1)
Identifier: 26.4.3.1
Parent bin: External stimuli response > temperature > cold response
